# Cellular respiration > oxidative phosphorylation > NADH dehydrogenase complex > assembly > assembly factor (CIAF1)

Organism: Helianthus annuus
Source: MapMan bin assignment (PLAZA 5.0)

Genes assigned to this bin (1):
- HanXRQChr14g0429471

Identifier: 2.4.1.5.1
Parent bin: Cellular respiration > oxidative phosphorylation > NADH dehydrogenase complex > assembly
